Organism: [Clostridium] clostridioforme 90A6. Proteins placed by automatic annotation (unreviewed entries).

Member: tRNA-guanosine(34) preQ1 transglycosylase (EC 2.4.2.29). Genes: tgt (HMPREF1083_03309, R0CL96)
  7-aminomethyl-7-carbaguanine + guanosine(34) in tRNA = 7-aminomethyl-7-carbaguanosine(34) in tRNA + guanine [RHEA:24104]
Member: S-adenosylmethionine:tRNA ribosyltransferase-isomerase (EC 2.4.99.17). Genes: queA (HMPREF1083_00909, R0D1Z4)
  7-aminomethyl-7-carbaguanosine(34) in tRNA + S-adenosyl-L-methionine = epoxyqueuosine(34) in tRNA + adenine + L-methionine + 2 H(+) [RHEA:32155]
Member: epoxyqueuosine reductase (EC 1.17.99.6). Genes: queH (HMPREF1083_03589, R0CU82)
  epoxyqueuosine(34) in tRNA + AH2 = queuosine(34) in tRNA + A + H2O [RHEA:32159]

Pathway: tRNA-queuosine biosynthesis (trna modification) in [Clostridium] clostridioforme 90A6.
